Pyridoxal 5'-phosphate salvage in Altericroceibacterium endophyticum

Class: Cofactor metabolism. Proteins placed by automatic annotation (unreviewed entries).

Sub-pathway: pyridoxal 5'-phosphate from pyridoxine 5'-phosphate
Step 1 of 1: pyridoxal 5'-phosphate synthase (EC 1.4.3.5). Genes: pdxH (GRI91_08050, A0A6I4T384)
  pyridoxine 5'-phosphate + O2 = pyridoxal 5'-phosphate + H2O2 [RHEA:15149]
  pyridoxamine 5'-phosphate + O2 + H2O = pyridoxal 5'-phosphate + H2O2 + NH4(+) [RHEA:15817]
